Organism: Marinobacterium marinum. Proteins placed by automatic annotation (unreviewed entries).

Sub-pathway: L-histidine from 5-phospho-alpha-D-ribose 1-diphosphate
Step 1 of 9: ATP phosphoribosyltransferase (EC 2.4.2.17). Genes: hisG (H1S06_12130, A0A7W1WZH8)
  1-(5-phospho-beta-D-ribosyl)-ATP + diphosphate = 5-phospho-alpha-D-ribose 1-diphosphate + ATP [RHEA:18473]
Step 2 of 9: phosphoribosyl-ATP diphosphatase (EC 3.6.1.31). Genes: hisE (H1S06_11485, A0A7W1WZB7)
  1-(5-phospho-beta-D-ribosyl)-ATP + H2O = 1-(5-phospho-beta-D-ribosyl)-5'-AMP + diphosphate + H(+) [RHEA:22828]
Step 3 of 9: phosphoribosyl-AMP cyclohydrolase (EC 3.5.4.19); phosphoribosyl-ATP diphosphatase (EC 3.6.1.31). Genes: hisI (H1S06_11480, A0A7W2ACC3)
  1-(5-phospho-beta-D-ribosyl)-5'-AMP + H2O = 1-(5-phospho-beta-D-ribosyl)-5-[(5-phospho-beta-D-ribosylamino)methylideneamino]imidazole-4-carboxamide [RHEA:20049]
  1-(5-phospho-beta-D-ribosyl)-ATP + H2O = 1-(5-phospho-beta-D-ribosyl)-5'-AMP + diphosphate + H(+) [RHEA:22828]
Step 4 of 9: 1-(5-phosphoribosyl)-5-[(5-phosphoribosylamino)methylideneamino]imidazole-4-carboxamide isomerase (EC 5.3.1.16). Genes: hisA (H1S06_11380, A0A7W2ABI4)
  1-(5-phospho-beta-D-ribosyl)-5-[(5-phospho-beta-D-ribosylamino)methylideneamino]imidazole-4-carboxamide = 5-[(5-phospho-1-deoxy-D-ribulos-1-ylimino)methylamino]-1-(5-phospho-beta-D-ribosyl)imidazole-4-carboxamide [RHEA:15469]
Step 5 of 9: imidazole glycerol-phosphate synthase (EC 4.3.2.10). Genes: hisF (H1S06_11385, A0A7W2ACW6)
  5-[(5-phospho-1-deoxy-D-ribulos-1-ylimino)methylamino]-1-(5-phospho-beta-D-ribosyl)imidazole-4-carboxamide + L-glutamine = D-erythro-1-(imidazol-4-yl)glycerol 3-phosphate + 5-amino-1-(5-phospho-beta-D-ribosyl)imidazole-4-carboxamide + L-glutamate + H(+) [RHEA:24793]
Step 5 of 9: imidazole glycerol-phosphate synthase (EC 4.3.2.10); glutaminase (EC 3.5.1.2). Genes: hisH (H1S06_11375, A0A7W1WZ94)
  5-[(5-phospho-1-deoxy-D-ribulos-1-ylimino)methylamino]-1-(5-phospho-beta-D-ribosyl)imidazole-4-carboxamide + L-glutamine = D-erythro-1-(imidazol-4-yl)glycerol 3-phosphate + 5-amino-1-(5-phospho-beta-D-ribosyl)imidazole-4-carboxamide + L-glutamate + H(+) [RHEA:24793]
  L-glutamine + H2O = L-glutamate + NH4(+) [RHEA:15889]
Step 6 of 9: imidazoleglycerol-phosphate dehydratase (EC 4.2.1.19). Genes: hisB (H1S06_11370, A0A7W1WZ86)
  D-erythro-1-(imidazol-4-yl)glycerol 3-phosphate = 3-(imidazol-4-yl)-2-oxopropyl phosphate + H2O [RHEA:11040]
Step 7 of 9: histidinol-phosphate transaminase (EC 2.6.1.9). Genes: hisC (H1S06_07145, A0A7W1WXS7), hisC (H1S06_09010, A0A7W2ACH2)
  L-histidinol phosphate + 2-oxoglutarate = 3-(imidazol-4-yl)-2-oxopropyl phosphate + L-glutamate [RHEA:23744]
Step 9 of 9: histidinol dehydrogenase (EC 1.1.1.23). Genes: hisD (H1S06_12125, A0A7W1WZR0)
  L-histidinol + 2 NAD(+) + H2O = L-histidine + 2 NADH + 3 H(+) [RHEA:20641]

Not placed at a step:
Other members. Genes: hisZ (H1S06_14205, A0A7W1X0C6)

Pathway: L-histidine biosynthesis (amino-acid biosynthesis) in Marinobacterium marinum.
